A KEGG organism pathway
Organism: Blautia liquoris (Prokaryotes > Bacteria > Clostridia > Blautia)
Derived from the reference map by orthology, which does not show that the pathway is active here.
Only part of this genome's gene assignments is listed here.

## Reactions
3,4-Dihydroxyphenylethyleneglycol <=> 3,4-Dihydroxymandelaldehyde. 3,4-Dihydroxyphenylethyleneglycol + NAD+ <=> 3,4-Dihydroxymandelaldehyde + NADH + H+ (R04880, EC 1.1.1.1). Catalysed by acetaldehyde dehydrogenase / alcohol dehydrogenase: adhE (INP51_08760).

The pathway described above: Tyrosine metabolism - Blautia liquoris
KEGG pathway bliq00350
Class: Metabolism > Amino acid metabolism
